Organism: Bradyrhizobium daqingense. Proteins placed by automatic annotation (unreviewed entries).

Member: diacylglycerol O-acyltransferase (EC 2.3.1.20). Genes: IQ17_00428 (A0A562LUT8)
  an acyl-CoA + a 1,2-diacyl-sn-glycerol = a triacyl-sn-glycerol + CoA [RHEA:10868]

Pathway: triacylglycerol biosynthesis (glycerolipid metabolism) in Bradyrhizobium daqingense.
